Valine, leucine and isoleucine biosynthesis - Eucyclogobius newberryi (tidewater goby)
KEGG pathway eny00290
Organism: Eucyclogobius newberryi (tidewater goby) (Eukaryotes > Animals > Fishes > other Teleostei)
The steps and any description are KEGG's general ones. This genome's genes are matched to them by orthology.
Class: Metabolism > Amino acid metabolism

Reactions:
  3-Methyl-2-oxobutanoic acid => L-Valine. L-Valine + 2-Oxoglutarate <=> 3-Methyl-2-oxobutanoic acid + L-Glutamate (R01214, EC 2.6.1.42). Catalysed by branched-chain amino acid aminotransferase: bcat2 (140358095).
  (S)-3-Methyl-2-oxopentanoic acid => L-Isoleucine. L-Isoleucine + 2-Oxoglutarate <=> (S)-3-Methyl-2-oxopentanoic acid + L-Glutamate (R02199, EC 2.6.1.42). Catalysed by branched-chain amino acid aminotransferase: bcat2.
  L-Threonine => 2-Oxobutanoate. L-Threonine <=> 2-Oxobutanoate + Ammonia (R00996, EC 4.3.1.19). Catalysed by threonine dehydratase: 140351600; L-serine/L-threonine ammonia-lyase: 140346916, sdsl (140370849).
  L-Leucine <=> 4-Methyl-2-oxopentanoate. L-Leucine + 2-Oxoglutarate <=> 4-Methyl-2-oxopentanoate + L-Glutamate (R01090, EC 2.6.1.42). Catalysed by branched-chain amino acid aminotransferase: bcat2.
